Coenzyme F0 biosynthesis in Afipia broomeae ATCC 49717

Class: Cofactor biosynthesis. Proteins placed by automatic annotation (unreviewed entries).

Member: 5-amino-6-(D-ribitylamino)uracil--L-tyrosine 4-hydroxyphenyl transferase (EC 2.5.1.147); 7,8-didemethyl-8-hydroxy-5-deazariboflavin synthase (EC 4.3.1.32). Genes: HMPREF9695_00769 (K8PGB5)
  5-amino-6-(D-ribitylamino)uracil + L-tyrosine + S-adenosyl-L-methionine = 5-amino-5-(4-hydroxybenzyl)-6-(D-ribitylimino)-5,6-dihydrouracil + 2-iminoacetate + 5'-deoxyadenosine + L-methionine + H(+) [RHEA:55200]
  5-amino-5-(4-hydroxybenzyl)-6-(D-ribitylimino)-5,6-dihydrouracil + S-adenosyl-L-methionine = 7,8-didemethyl-8-hydroxy-5-deazariboflavin + 5'-deoxyadenosine + L-methionine + NH4(+) + H(+) [RHEA:55204]
